Organism: Vibrio aquaticus. Proteins placed by automatic annotation (unreviewed entries).

Sub-pathway: (S)-malate from isocitrate
Step 2 of 2: malate synthase (EC 2.3.3.9). Genes: EJ063_12380 (A0A432CXL5)
  glyoxylate + acetyl-CoA + H2O = (S)-malate + CoA + H(+) [RHEA:18181]

Pathway: glyoxylate cycle (carbohydrate metabolism) in Vibrio aquaticus.
